Organism: Microcebus murinus. Proteins placed by automatic annotation (unreviewed entries).

Sub-pathway: L-citrulline from L-ornithine and carbamoyl phosphate
Step 1 of 1: ornithine carbamoyltransferase (EC 2.1.3.3). Genes: OTC (A0A8B7ECP6)
  carbamoyl phosphate + L-ornithine = L-citrulline + phosphate + H(+) [RHEA:19513]

Sub-pathway: (N(omega)-L-arginino)succinate from L-aspartate and L-citrulline
Step 1 of 1: argininosuccinate synthase (EC 6.3.4.5). Genes: ASS1 (A0A8B7FMS8)
  L-citrulline + L-aspartate + ATP = 2-(N(omega)-L-arginino)succinate + AMP + diphosphate + H(+) [RHEA:10932]

Sub-pathway: L-arginine and fumarate from (N(omega)-L-arginino)succinate
Step 1 of 1: argininosuccinate lyase (EC 4.3.2.1). Genes: ASL (A0A8C5VL50)
  2-(N(omega)-L-arginino)succinate = fumarate + L-arginine [RHEA:24020]

Sub-pathway: L-ornithine and urea from L-arginine
Step 1 of 1: arginase (EC 3.5.3.1). Genes: ARG1 (A0A8B7ECJ7), ARG2 (A0A8B7HH90)
  L-arginine + H2O = urea + L-ornithine [RHEA:20569]

Pathway: urea cycle (nitrogen metabolism) in Microcebus murinus.
